A KEGG organism pathway
Organism: Physeter macrocephalus (sperm whale) (Eukaryotes > Animals > Mammals > Artiodactyla)
Genes are placed on KEGG's reference pathway by orthology. The organism may not use every step.

Reaction sequence 1:
1. beta-D-Glucose 6-phosphate => D-Glucono-1,5-lactone 6-phosphate. beta-D-Glucose 6-phosphate + NADP+ <=> D-Glucono-1,5-lactone 6-phosphate + NADPH + H+ (R02736, EC 1.1.1.363, 1.1.1.49). Catalysed by glucose-6-phosphate 1-dehydrogenase: 102982823, G6PD (114484708); hexose-6-phosphate dehydrogenase: H6PD (102979692). Alternatively: beta-D-Glucose 6-phosphate + NAD+ <=> D-Glucono-1,5-lactone 6-phosphate + NADH + H+ (R10907, EC 1.1.1.363). Catalysed by glucose-6-phosphate 1-dehydrogenase: 102982823, G6PD.
2. D-Glucono-1,5-lactone 6-phosphate => 6-Phospho-D-gluconate. D-Glucono-1,5-lactone 6-phosphate + H2O <=> 6-Phospho-D-gluconate (R02035, EC 3.1.1.31). Catalysed by 6-phosphogluconolactonase: PGLS (102987335); hexose-6-phosphate dehydrogenase: H6PD.
3. 6-Phospho-D-gluconate => D-Ribulose 5-phosphate. 6-Phospho-D-gluconate + NADP+ <=> D-Ribulose 5-phosphate + CO2 + NADPH + H+ (R01528, EC 1.1.1.44). Catalysed by 6-phosphogluconate dehydrogenase: PGD (102973864). Alternatively: 6-Phospho-D-gluconate + NAD+ <=> D-Ribulose 5-phosphate + CO2 + NADH + H+ (R10221, EC 1.1.1.343). Catalysed by 6-phosphogluconate dehydrogenase: PGD.
4. D-Ribulose 5-phosphate <=> D-Xylulose 5-phosphate (R01529, EC 5.1.3.1). Catalysed by ribulose-phosphate 3-epimerase: 102986053, RPE (102993344).
5. From the product of step 3: D-Ribulose 5-phosphate <=> D-Ribose 5-phosphate. D-Ribose 5-phosphate <=> D-Ribulose 5-phosphate (R01056, EC 5.3.1.6). Catalysed by ribose 5-phosphate isomerase A: RPIA (102978818).
6. D-Ribose 5-phosphate + D-Xylulose 5-phosphate <=> Sedoheptulose 7-phosphate + D-Glyceraldehyde 3-phosphate. Sedoheptulose 7-phosphate + D-Glyceraldehyde 3-phosphate <=> D-Ribose 5-phosphate + D-Xylulose 5-phosphate (R01641, EC 2.2.1.1). Catalysed by transketolase: TKT (102984941), TKTL1 (102989524).
7. Sedoheptulose 7-phosphate + D-Glyceraldehyde 3-phosphate <=> D-Erythrose 4-phosphate + D-Fructose 6-phosphate (R08575, EC 2.2.1.2). Catalysed by transaldolase: TALDO1 (102997017).
8. D-Erythrose 4-phosphate + D-Xylulose 5-phosphate <=> D-Fructose 6-phosphate + D-Glyceraldehyde 3-phosphate. D-Fructose 6-phosphate + D-Glyceraldehyde 3-phosphate <=> D-Erythrose 4-phosphate + D-Xylulose 5-phosphate (R01067, EC 2.2.1.1). Catalysed by transketolase: TKT, TKTL1.
9. D-Fructose 6-phosphate <=> alpha-D-Glucose 6-phosphate. alpha-D-Glucose 6-phosphate <=> D-Fructose 6-phosphate (R13199, EC 5.3.1.9). Catalysed by glucose-6-phosphate isomerase: GPI (102983432).
10. alpha-D-Glucose 6-phosphate <=> beta-D-Glucose 6-phosphate (R02739, EC 5.3.1.9). Catalysed by glucose-6-phosphate isomerase: GPI.

Further reactions:
D-Fructose 6-phosphate => D-Fructose 1,6-bisphosphate. ATP + D-Fructose 6-phosphate <=> ADP + D-Fructose 1,6-bisphosphate (R00756, EC 2.7.1.11). Catalysed by 6-phosphofructokinase 1: PFKL (102975836), PFKM (102982394), PFKP (102984681).
D-Fructose 1,6-bisphosphate <=> D-Glyceraldehyde 3-phosphate. D-Fructose 1,6-bisphosphate <=> Glycerone phosphate + D-Glyceraldehyde 3-phosphate (R01068, EC 4.1.2.13). Catalysed by fructose-bisphosphate aldolase, class I: ALDOC (102984155), ALDOA (102986347), ALDOB (102994694).
D-Ribose 5-phosphate <=> 5-Phospho-alpha-D-ribose 1-diphosphate. ATP + D-Ribose 5-phosphate <=> AMP + 5-Phospho-alpha-D-ribose 1-diphosphate (R01049, EC 2.7.6.1). Catalysed by ribose-phosphate pyrophosphokinase: PRPS1 (102973128), PRPS2 (102983708), PRPS1L1 (102985761), 102986284, 102987518.
D-Fructose 1,6-bisphosphate => D-Fructose 6-phosphate. D-Fructose 1,6-bisphosphate + H2O <=> D-Fructose 6-phosphate + Orthophosphate (R00762, EC 3.1.3.11). Catalysed by fructose-1,6-bisphosphatase I: FBP2 (102996416), FBP1 (102996701).
alpha-D-Glucose 6-phosphate <=> beta-D-Fructose 6-phosphate (R02740, EC 5.3.1.9). Catalysed by glucose-6-phosphate isomerase: GPI.
D-Gluconic acid => 6-Phospho-D-gluconate. ATP + D-Gluconic acid <=> ADP + 6-Phospho-D-gluconate (R01737, EC 2.7.1.12). Catalysed by gluconokinase: IDNK (102986283).
D-Glycerate => 2-Phospho-D-glycerate. D-Glycerate + ATP <=> 2-Phospho-D-glycerate + ADP (R08572, EC 2.7.1.165). Catalysed by glycerate 2-kinase: GLYCTK (102978840).
D-Glucono-1,5-lactone => D-Gluconic acid. D-Glucono-1,5-lactone + H2O <=> D-Gluconic acid (R01519, EC 3.1.1.17). Catalysed by gluconolactonase: RGN (102993559).
D-Ribose <=> D-Ribose 5-phosphate. ATP + D-Ribose <=> ADP + D-Ribose 5-phosphate (R01051, EC 2.7.1.15). Catalysed by ribokinase: RBKS (102973310).
alpha-D-Ribose 1-phosphate <=> D-Ribose 5-phosphate (R01057, EC 5.4.2.2, 5.4.2.7). Catalysed by phosphoglucomutase: PGM1 (102991571); phosphoglucomutase / phosphopentomutase: PGM2 (102976351).
Sedoheptulose => Sedoheptulose 7-phosphate. ATP + Sedoheptulose <=> ADP + Sedoheptulose 7-phosphate (R01844, EC 2.7.1.14). Catalysed by sedoheptulokinase: SHPK (102983807).
2-Deoxy-D-ribose 1-phosphate <=> 2-Deoxy-D-ribose 5-phosphate (R02749, EC 5.4.2.7). Catalysed by phosphoglucomutase / phosphopentomutase: PGM2.
2-Deoxy-D-ribose 5-phosphate <=> D-Glyceraldehyde 3-phosphate. 2-Deoxy-D-ribose 5-phosphate <=> D-Glyceraldehyde 3-phosphate + Acetaldehyde (R01066, EC 4.1.2.4). Catalysed by deoxyribose-phosphate aldolase: DERA (102985313).
Deoxyribose <=> 2-Deoxy-D-ribose 5-phosphate. 2-Deoxy-D-ribose 5-phosphate + ADP <=> Deoxyribose + ATP (R02750, EC 2.7.1.15). Catalysed by ribokinase: RBKS.

Name of this pathway: Pentose phosphate pathway - Physeter macrocephalus (sperm whale)
KEGG pathway pcad00030
Class: Metabolism > Carbohydrate metabolism

Modules complete in this genome:
Pentose phosphate pathway (Pentose phosphate cycle) (M00004)
PRPP biosynthesis, ribose-5P => PRPP (M00005)
Pentose phosphate pathway, oxidative phase, glucose-6P => ribulose-5P (M00006)
Pentose phosphate pathway, non-oxidative phase, fructose-6P => ribose-5P (M00007)
